NAD(+) biosynthesis in Advenella kashmirensis W13003

Class: Cofactor biosynthesis. Proteins placed by automatic annotation (unreviewed entries).

Sub-pathway: iminoaspartate from L-aspartate (dehydrogenase route)
Step 1 of 1: aspartate dehydrogenase (EC 1.4.1.21). Genes: nadX (W822_18660, V8QMS8), nadX (W822_02880, V8QW21)
  L-aspartate + NADP(+) + H2O = oxaloacetate + NH4(+) + NADPH + H(+) [RHEA:11784]
  L-aspartate + NAD(+) + H2O = oxaloacetate + NH4(+) + NADH + H(+) [RHEA:11788]

Sub-pathway: iminoaspartate from L-aspartate (oxidase route)
Step 1 of 1: L-aspartate oxidase (EC 1.4.3.16). Genes: W822_06970 (V8QSK6)
  L-aspartate + O2 = iminosuccinate + H2O2 [RHEA:25876]

Sub-pathway: nicotinate D-ribonucleotide from nicotinate
Step 1 of 1: nicotinate phosphoribosyltransferase (EC 6.3.4.21). Genes: pncB (W822_12735, V8QQT2)
  5-phospho-alpha-D-ribose 1-diphosphate + nicotinate + ATP + H2O = nicotinate beta-D-ribonucleotide + ADP + phosphate + diphosphate [RHEA:36163]

Sub-pathway: quinolinate from L-kynurenine
Step 2 of 3: kynureninase (EC 3.7.1.3). Genes: W822_13110 (V8QRV5)
  L-kynurenine + H2O = anthranilate + L-alanine + H(+) [RHEA:16813]
  3-hydroxy-L-kynurenine + H2O = 3-hydroxyanthranilate + L-alanine + H(+) [RHEA:25143]

Sub-pathway: quinolinate from iminoaspartate
Step 1 of 1: quinolinate synthase (EC 2.5.1.72). Genes: W822_06975 (V8QTD4)
  iminosuccinate + dihydroxyacetone phosphate = quinolinate + phosphate + 2 H2O + H(+) [RHEA:25888]

Sub-pathway: nicotinate D-ribonucleotide from quinolinate
Step 1 of 1: nicotinate-nucleotide diphosphorylase (carboxylating) (EC 2.4.2.19). Genes: W822_06985 (V8QTG8)
  nicotinate beta-D-ribonucleotide + CO2 + diphosphate = quinolinate + 5-phospho-alpha-D-ribose 1-diphosphate + 2 H(+) [RHEA:12733]

Sub-pathway: deamido-NAD(+) from nicotinate D-ribonucleotide
Step 1 of 1: nicotinate-nucleotide adenylyltransferase (EC 2.7.7.18). Genes: nadD (W822_13150, V8QQ15)
  nicotinate beta-D-ribonucleotide + ATP + H(+) = deamido-NAD(+) + diphosphate [RHEA:22860]

Sub-pathway: NAD(+) from deamido-NAD(+) (L-Gln route)
Step 1 of 1: NAD(+) synthase (glutamine-hydrolyzing) (EC 6.3.5.1). Genes: nadE (W822_14885, V8QQ21)
  deamido-NAD(+) + L-glutamine + ATP + H2O = L-glutamate + AMP + diphosphate + NAD(+) + H(+) [RHEA:24384]

Sub-pathway: NAD(+) from deamido-NAD(+) (ammonia route)
Step 1 of 1: NAD(+) synthase (EC 6.3.1.5). Genes: W822_05705 (V8QWF4)
  deamido-NAD(+) + NH4(+) + ATP = AMP + diphosphate + NAD(+) + H(+) [RHEA:21188]
